Organism: Solanum lycopersicum
Source: MapMan bin assignment (PLAZA 5.0)

Genes assigned to this bin (1):
- ABCI5 (ABC transporter I family member 5)

MapMan bin: Lipid metabolism > lipid trafficking > endoplasmic reticulum-plastid lipid transfer > TGD lipid importer complex > ATPase component TGD3
Identifier: 5.8.2.2.3
Parent bin: Lipid metabolism > lipid trafficking > endoplasmic reticulum-plastid lipid transfer > TGD lipid importer complex
